3',5'-cyclic di-GMP biosynthesis in Kerstersia gyiorum

Class: Purine metabolism. Proteins placed by automatic annotation (unreviewed entries).

Member: diguanylate cyclase (EC 2.7.7.65). Genes: AAV32_16255 (A0A171KNL8)
  2 GTP = 3',3'-c-di-GMP + 2 diphosphate [RHEA:24898]
